A KEGG organism pathway
Organism: Rhodococcus erythropolis CCM2595 (Prokaryotes > Bacteria > Actinomycetota > Rhodococcus)
Derived from the reference map by orthology, which does not show that the pathway is active here.

Reactions
- L-4-Hydroxyphenylglycine + L-Arginine + L-Serine => Nocardicin G. 5 ATP + 3 L-4-Hydroxyphenylglycine + L-Arginine + L-Serine + H2O <=> 5 AMP + 5 Diphosphate + Nocardicin G + L-4-Hydroxyphenylglycyl-L-arginine (R10880). Catalysed by MbtH protein: O5Y_04395.
- L-Aspartate => 4-Phospho-L-aspartate. ATP + L-Aspartate <=> ADP + 4-Phospho-L-aspartate (R00480, EC 2.7.2.4). Catalysed by aspartate kinase: O5Y_02025.
- Sulfate => Adenylyl sulfate. ATP + Sulfate <=> Diphosphate + Adenylyl sulfate (R00529, EC 2.7.7.4). Catalysed by bifunctional enzyme CysN/CysC: O5Y_00635, O5Y_07900, O5Y_18270; sulfate adenylyltransferase subunit 1: O5Y_17290; sulfate adenylyltransferase subunit 2: O5Y_00640, O5Y_07895, O5Y_17285, O5Y_18275.
- Pyruvate + L-Aspartate 4-semialdehyde => (2S,4S)-4-Hydroxy-2,3,4,5-tetrahydrodipicolinate. L-Aspartate 4-semialdehyde + Pyruvate <=> (2S,4S)-4-Hydroxy-2,3,4,5-tetrahydrodipicolinate + H2O (R10147, EC 4.3.3.7). Catalysed by 4-hydroxy-tetrahydrodipicolinate synthase: O5Y_04230, O5Y_12545, O5Y_15885, O5Y_20905.
- (2S,4S)-4-Hydroxy-2,3,4,5-tetrahydrodipicolinate => 2,3,4,5-Tetrahydrodipicolinate. 2,3,4,5-Tetrahydrodipicolinate + NAD+ + H2O <=> (2S,4S)-4-Hydroxy-2,3,4,5-tetrahydrodipicolinate + NADH + H+ (R04198, EC 1.17.1.8). Catalysed by 4-hydroxy-tetrahydrodipicolinate reductase: O5Y_12340.
- (2S,4S)-4-Hydroxy-2,3,4,5-tetrahydrodipicolinate => 2,3,4,5-Tetrahydrodipicolinate. 2,3,4,5-Tetrahydrodipicolinate + NADP+ + H2O <=> (2S,4S)-4-Hydroxy-2,3,4,5-tetrahydrodipicolinate + NADPH + H+ (R04199, EC 1.17.1.8). Catalysed by 4-hydroxy-tetrahydrodipicolinate reductase: O5Y_12340.

Other genes on the map
- O5Y_02030: aspartate-semialdehyde dehydrogenase [K00133; EC 1.2.1.11]

The pathway described above: Monobactam biosynthesis - Rhodococcus erythropolis CCM2595
KEGG pathway rey00261
Class: Metabolism > Biosynthesis of other secondary metabolites
